N(7)-methylguanine-tRNA biosynthesis in Lactobacillus psittaci DSM 15354

Class: tRNA modification. Proteins placed by automatic annotation (unreviewed entries).

Member: tRNA (guanine(46)-N(7))-methyltransferase (EC 2.1.1.33). Genes: trmB (FC23_GL000448, A0A0R1S8U3)
  guanosine(46) in tRNA + S-adenosyl-L-methionine = N(7)-methylguanosine(46) in tRNA + S-adenosyl-L-homocysteine [RHEA:42708]
